MapMan bin: Photosynthesis > CAM/C4 photosynthesis > phosphoenolpyruvate (PEP) carboxylase activity
Species: Chenopodium quinoa
Database: MapMan bin assignment (PLAZA 5.0)
Identifier: 1.4.1
Parent bin: Photosynthesis > CAM/C4 photosynthesis
Child terms with annotated genes: Photosynthesis > CAM/C4 photosynthesis > phosphoenolpyruvate (PEP) carboxylase activity > PEP carboxylase (6); Photosynthesis > CAM/C4 photosynthesis > phosphoenolpyruvate (PEP) carboxylase activity > PEP carboxylase regulatory kinase (PPCK) (3)

Photosynthesis > CAM/C4 photosynthesis > phosphoenolpyruvate (PEP) carboxylase activity > PEP carboxylase (6):
- LOC110685976 (phosphoenolpyruvate carboxylase 4-like)
- LOC110686221 (phosphoenolpyruvate carboxylase 1-like)
- LOC110691154 (phosphoenolpyruvate carboxylase 1)
- LOC110720234 (phosphoenolpyruvate carboxylase 4-like)
- LOC110735356 (phosphoenolpyruvate carboxylase 2)
- LOC110737782 (phosphoenolpyruvate carboxylase 2)

Photosynthesis > CAM/C4 photosynthesis > phosphoenolpyruvate (PEP) carboxylase activity > PEP carboxylase regulatory kinase (PPCK) (3):
- LOC110689436 (phosphoenolpyruvate carboxylase kinase 1-like)
- AUR62040938
- AUR62004855
